Coenzyme A biosynthesis in Helicobacter ganmani

Class: Cofactor biosynthesis. Proteins placed by automatic annotation (unreviewed entries).

Sub-pathway: CoA from (R)-pantothenate
Step 1 of 5: pantothenate kinase (EC 2.7.1.33). Genes: coaX (CQA43_05125, A0A3D8ICW1)
  (R)-pantothenate + ATP = (R)-4'-phosphopantothenate + ADP + H(+) [RHEA:16373]
Step 3 of 5: phosphopantothenoylcysteine decarboxylase (EC 4.1.1.36); phosphopantothenate--cysteine ligase (CTP) (EC 6.3.2.5). Genes: coaBC (CQA43_02365, A0A3D8IEU2)
  N-[(R)-4-phosphopantothenoyl]-L-cysteine + H(+) = (R)-4'-phosphopantetheine + CO2 [RHEA:16793]
  (R)-4'-phosphopantothenate + L-cysteine + CTP = N-[(R)-4-phosphopantothenoyl]-L-cysteine + CMP + diphosphate + H(+) [RHEA:19397]
Step 4 of 5: pantetheine-phosphate adenylyltransferase (EC 2.7.7.3). Genes: coaD (CQA43_03545, A0A3D8IFE8)
  (R)-4'-phosphopantetheine + ATP + H(+) = 3'-dephospho-CoA + diphosphate [RHEA:19801]
Step 5 of 5: dephospho-CoA kinase (EC 2.7.1.24). Genes: coaE (CQA43_03225, A0A3D8IF92)
  3'-dephospho-CoA + ATP = ADP + CoA + H(+) [RHEA:18245]
